Protein lipoylation via endogenous pathway in Telluria aromaticivorans

Class: Protein modification. Proteins placed by automatic annotation (unreviewed entries).

Sub-pathway: protein N(6)-(lipoyl)lysine from octanoyl-[acyl-carrier-protein]
Step 1 of 2: lipoyl(octanoyl) transferase (EC 2.3.1.181). Genes: lipB (HGB41_18395, A0A7Y2P175)
  octanoyl-[ACP] + L-lysyl-[protein] = N(6)-octanoyl-L-lysyl-[protein] + holo-[ACP] + H(+) [RHEA:17665]
Step 2 of 2: lipoyl synthase (EC 2.8.1.8). Genes: lipA (HGB41_18390, A0A7Y2P0H9)
  [[Fe-S] cluster scaffold protein carrying a second [4Fe-4S](2+) cluster] + N(6)-octanoyl-L-lysyl-[protein] + 2 oxidized [2Fe-2S]-[ferredoxin] + 2 S-adenosyl-L-methionine + 4 H(+) = [[Fe-S] cluster scaffold protein] + N(6)-[(R)-dihydrolipoyl]-L-lysyl-[protein] + 4 Fe(3+) + 2 hydrogen sulfide + 2 5'-deoxyadenosine + 2 L-methionine + 2 reduced [2Fe-2S]-[ferredoxin] [RHEA:16585]
